L-serine biosynthesis in Paenibacillus sambharensis

Class: Amino-acid biosynthesis. Proteins placed by automatic annotation (unreviewed entries).

Sub-pathway: L-serine from 3-phospho-D-glycerate
Step 1 of 3: phosphoglycerate dehydrogenase (EC 1.1.1.95); 2-oxoglutarate reductase (EC 1.1.1.399). Genes: DNH61_23005 (A0A2W1LEK7)
  (2R)-3-phosphoglycerate + NAD(+) = 3-phosphooxypyruvate + NADH + H(+) [RHEA:12641]
  (R)-2-hydroxyglutarate + NAD(+) = 2-oxoglutarate + NADH + H(+) [RHEA:49612]
Step 2 of 3: phosphoserine transaminase (EC 2.6.1.52). Genes: serC (DNH61_18010, A0A2W1L4L5)
  O-phospho-L-serine + 2-oxoglutarate = 3-phosphooxypyruvate + L-glutamate [RHEA:14329]
  4-(phosphooxy)-L-threonine + 2-oxoglutarate = (R)-3-hydroxy-2-oxo-4-phosphooxybutanoate + L-glutamate [RHEA:16573]
